Integrin signaling - Colletotrichum lupini
KEGG pathway clup04518
Organism: Colletotrichum lupini (Eukaryotes > Fungi > Ascomycetes > Sordariomycetes)
Genes are placed on KEGG's reference pathway by orthology. The organism may not use every step.
Only part of this genome's gene assignments is listed here.

Genes
- CLUP02_17181: FAT domain-containing protein [K07203; EC 2.7.11.1]
